2683196.3 (emmamglass/ProbioticsAndWomensHealth): Nitrotoluene degradation
Organism: Pigmentibacter ruber
3 reactions and 2 genes.
The model file names no subsystems; reactions are grouped by the subsystem or pathway that their identifiers have in BiGG, VMH, KEGG or MetaCyc, so a group may be only a fragment of its pathway.
Identifiers like har:HEAR1430 are KEGG genes, often of other species, which seem to stand in for this genome's matching genes.

1. rxn07804 (rxn07804_c), EC 1.-.-.-
   Trinitrotoluene + 2 NADPH + 2 H+ <-> 4-Hydroxylamino-2,6-dinitrotoluene + H2O + 2 NADP  (cytosol)
   Genes: har:HEAR1430 or mrs:Murru_2698

2. rxn07807 (rxn07807_c), EC 1.-.-.-
   2 NADH + 2 H+ + Trinitrotoluene <-> H2O + 2 NAD + 4-Hydroxylamino-2,6-dinitrotoluene  (cytosol)
   Genes: har:HEAR1430 or mrs:Murru_2698

3. rxn07832 (rxn07832_c), EC 1.-.-.-
   2 NADH + 2 H+ + Trinitrotoluene <-> 2-Hydroxylamino-4,6-dinitrotoluene + H2O + 2 NAD  (cytosol)
   Genes: har:HEAR1430 or mrs:Murru_2698